Glutathione biosynthesis in Acetobacter aceti

Class: Sulfur metabolism. Proteins placed by automatic annotation (unreviewed entries).

Sub-pathway: glutathione from L-cysteine and L-glutamate
Step 2 of 2: glutathione synthase (EC 6.3.2.3). Genes: gshB (A0U92_11820, A0A1U9KHS7)
  gamma-L-glutamyl-L-cysteine + glycine + ATP = glutathione + ADP + phosphate + H(+) [RHEA:13557]
